L-tryptophan biosynthesis in Aspergillus aculeatus ATCC 16872

Class: Amino-acid biosynthesis. Proteins placed by automatic annotation (unreviewed entries).

Sub-pathway: L-tryptophan from chorismate
Step 4 of 5: indole-3-glycerol-phosphate synthase (EC 4.1.1.48); phosphoribosylanthranilate isomerase (EC 5.3.1.24); anthranilate synthase (EC 4.1.3.27). Genes: ASPACDRAFT_109660 (A0A1L9X8M7)
  1-(2-carboxyphenylamino)-1-deoxy-D-ribulose 5-phosphate + H(+) = (1S,2R)-1-C-(indol-3-yl)glycerol 3-phosphate + CO2 + H2O [RHEA:23476]
  N-(5-phospho-beta-D-ribosyl)anthranilate = 1-(2-carboxyphenylamino)-1-deoxy-D-ribulose 5-phosphate [RHEA:21540]
  chorismate + L-glutamine = anthranilate + pyruvate + L-glutamate + H(+) [RHEA:21732]
Step 5 of 5: tryptophan synthase (EC 4.2.1.20). Genes: ASPACDRAFT_43993 (A0A1L9WSY9), ASPACDRAFT_1899377 (A0A1L9WWZ8)
  (1S,2R)-1-C-(indol-3-yl)glycerol 3-phosphate + L-serine = D-glyceraldehyde 3-phosphate + L-tryptophan + H2O [RHEA:10532]

Not placed at a step:
Other members. Genes: ASPACDRAFT_80116 (A0A1L9WPA1)
